A KEGG organism pathway
Organism: Pseudarthrobacter oxydans (Prokaryotes > Bacteria > Actinomycetota > Pseudarthrobacter)
The steps and any description are KEGG's general ones. This genome's genes are matched to them by orthology.

Reaction sequence 1 (genes listed for only part of it)
1. Pyruvate => (R)-2-Methylmalate. Reaction R07399. No gene is listed for this step.
2. (R)-2-Methylmalate <=> 2-Methylmaleate. (R)-2-Methylmalate <=> 2-Methylmaleate + H2O (R03896, EC 4.2.1.35). Catalysed by 3-isopropylmalate/(R)-2-methylmalate dehydratase large subunit: leuC (SMD14_12210); 3-isopropylmalate/(R)-2-methylmalate dehydratase small subunit: leuD (SMD14_12205).
3. 2-Methylmaleate <=> D-erythro-3-Methylmalate. 2-Methylmaleate + H2O <=> D-erythro-3-Methylmalate (R03898, EC 4.2.1.35). Catalysed by 3-isopropylmalate/(R)-2-methylmalate dehydratase large subunit: leuC; 3-isopropylmalate/(R)-2-methylmalate dehydratase small subunit: leuD.
4. D-erythro-3-Methylmalate <=> 2-Oxobutanoate. 2-Oxobutanoate + CO2 + NADH + H+ <=> D-erythro-3-Methylmalate + NAD+ (R00994, EC 1.1.1.85). Catalysed by 3-isopropylmalate dehydrogenase: SMD14_12280.

Further reactions
* Pyruvate => (S)-2-Acetolactate. (S)-2-Acetolactate + CO2 <=> 2 Pyruvate (R00226, EC 2.2.1.6). Catalysed by acetolactate synthase I/II/III large subunit: SMD14_00380, SMD14_03405, SMD14_04370, SMD14_08830, SMD14_12325; acetolactate synthase I/III small subunit: ilvN (SMD14_12320).
* Itaconate <=> Itaconyl-CoA. ATP + Itaconate + CoA <=> ADP + Orthophosphate + Itaconyl-CoA (R02404, EC 6.2.1.5). Catalysed by succinyl-CoA synthetase alpha subunit: sucD (SMD14_04200); succinyl-CoA synthetase beta subunit: sucC (SMD14_04195).
* Itaconyl-CoA <=> Itaconate. Succinyl-CoA + Itaconate <=> Succinate + Itaconyl-CoA (R02407, EC 2.8.3.-). Catalysed by itaconate CoA-transferase: SMD14_09305.
* (3S)-Citramalyl-CoA <=> Itaconyl-CoA. (3S)-Citramalyl-CoA <=> Itaconyl-CoA + H2O (R02491, EC 4.2.1.56). Catalysed by itaconyl-CoA hydratase: SMD14_09280.
* (S)-2-Methylmalate <=> (3S)-Citramalyl-CoA. Succinyl-CoA + (S)-2-Methylmalate <=> Succinate + (3S)-Citramalyl-CoA (R03154, EC 2.8.3.22). Catalysed by itaconate CoA-transferase: SMD14_09305.

This pathway is C5-Branched dibasic acid metabolism - Pseudarthrobacter oxydans.
KEGG pathway pok00660
Class: Metabolism > Carbohydrate metabolism
